# Cysteine and methionine metabolism - Rahnella aceris Y9602
KEGG pathway rah00270
Organism: Rahnella aceris Y9602 (Prokaryotes > Bacteria > Enterobacteria > Rahnella)
Projected from a reference pathway through KEGG orthologs, so not all of it need apply to this organism.
Class: Metabolism > Amino acid metabolism

Cysteine and methionine are sulfur-containing amino acids. Cysteine is synthesized from serine through different pathways in different organism groups. In bacteria and plants, cysteine is converted from serine (via acetylserine) by transfer of hydrogen sulfide. In animals, methionine-derived homocysteine is used as sulfur source and its condensation product with serine (cystathionine) is converted to cysteine. Cysteine is metabolized to pyruvate in multiple routes. Methionine is an essential amino acid, which animals cannot synthesize. In bacteria and plants, methionine is synthesized from aspartate. S-Adenosylmethionine (SAM), synthesized from methionine and ATP, is a methyl group donor in many important transfer reactions including DNA methylation for regulation of gene expression. SAM may also be used to regenerate methionine in the methionine salvage pathway.

[Methionine salvage pathway (module M00034, complete in this genome)]
1. L-Methionine => S-Adenosyl-L-methionine. Orthophosphate + Diphosphate + S-Adenosyl-L-methionine <=> ATP + L-Methionine + H2O (R00177, EC 2.5.1.6). Catalysed by S-adenosylmethionine synthetase: Rahaq_3531.
2. S-Adenosyl-L-methionine => S-Adenosylmethioninamine. S-Adenosyl-L-methionine + H+ <=> S-Adenosylmethioninamine + CO2 (R00178, EC 4.1.1.50). Catalysed by S-adenosylmethionine decarboxylase: Rahaq_3688.
3. S-Adenosylmethioninamine => 5'-Methylthioadenosine. S-Adenosylmethioninamine + Putrescine <=> 5'-Methylthioadenosine + Spermidine (R01920, EC 2.5.1.16). Catalysed by spermidine synthase: Rahaq_3687.
4. 5'-Methylthioadenosine => 5-Methylthio-D-ribose. 5'-Methylthioadenosine + H2O <=> Adenine + 5-Methylthio-D-ribose (R01401, EC 3.2.2.9). Catalysed by adenosylhomocysteine nucleosidase: Rahaq_3648.
5. 5-Methylthio-D-ribose => S-Methyl-5-thio-D-ribose 1-phosphate. ATP + 5-Methylthio-D-ribose <=> ADP + S-Methyl-5-thio-D-ribose 1-phosphate (R04143, EC 2.7.1.100). Catalysed by 5-methylthioribose kinase: Rahaq_0949.
Alternative to steps 4-5: 5'-Methylthioadenosine => S-Methyl-5-thio-D-ribose 1-phosphate. 5'-Methylthioadenosine + Orthophosphate <=> Adenine + S-Methyl-5-thio-D-ribose 1-phosphate (R01402, EC 2.4.2.28). Catalysed by purine-nucleoside/S-methyl-5'-thioadenosine phosphorylase / adenosine deaminase: Rahaq_0736.
6. S-Methyl-5-thio-D-ribose 1-phosphate <=> S-Methyl-5-thio-D-ribulose 1-phosphate (R04420, EC 5.3.1.23). Catalysed by methylthioribose-1-phosphate isomerase: Rahaq_0948.
7. S-Methyl-5-thio-D-ribulose 1-phosphate => 2,3-Diketo-5-methylthiopentyl-1-phosphate. S-Methyl-5-thio-D-ribulose 1-phosphate <=> 2,3-Diketo-5-methylthiopentyl-1-phosphate + H2O (R07392, EC 4.2.1.109). Catalysed by methylthioribulose-1-phosphate dehydratase: Rahaq_0945.
8. 2,3-Diketo-5-methylthiopentyl-1-phosphate => 2-Hydroxy-3-keto-5-methylthiopentenyl-1-phosphate. Reaction R07393. No gene is listed for this step.
9. 2-Hydroxy-3-keto-5-methylthiopentenyl-1-phosphate => 1,2-Dihydroxy-5-(methylthio)pent-1-en-3-one. Reaction R07394. No gene is listed for this step.
Alternative to steps 8-9: 2,3-Diketo-5-methylthiopentyl-1-phosphate => 1,2-Dihydroxy-5-(methylthio)pent-1-en-3-one. 2,3-Diketo-5-methylthiopentyl-1-phosphate + H2O <=> 1,2-Dihydroxy-5-(methylthio)pent-1-en-3-one + Orthophosphate (R07395, EC 3.1.3.77). Catalysed by enolase-phosphatase E1: Rahaq_0946.
10. 1,2-Dihydroxy-5-(methylthio)pent-1-en-3-one => 4-Methylthio-2-oxobutanoic acid. 1,2-Dihydroxy-5-(methylthio)pent-1-en-3-one + Oxygen <=> 4-Methylthio-2-oxobutanoic acid + Formate (R07364, EC 1.13.11.54). Catalysed by 1,2-dihydroxy-3-keto-5-methylthiopentene dioxygenase: Rahaq_0947.
11. 4-Methylthio-2-oxobutanoic acid => L-Methionine. 4-Methylthio-2-oxobutanoic acid + L-Glutamate <=> L-Methionine + 2-Oxoglutarate (R07396, EC 2.6.1.57). Catalysed by aromatic-amino-acid transaminase: Rahaq_4081.

[Methionine biosynthesis, aspartate => homoserine => methionine (module M00017, complete in this genome)]
1. L-Aspartate => 4-Phospho-L-aspartate. ATP + L-Aspartate <=> ADP + 4-Phospho-L-aspartate (R00480, EC 2.7.2.4). Catalysed by aspartate kinase: Rahaq_4101; bifunctional aspartokinase / homoserine dehydrogenase 1: Rahaq_3799; bifunctional aspartokinase / homoserine dehydrogenase 2: Rahaq_4303.
2. 4-Phospho-L-aspartate => L-Aspartate 4-semialdehyde. L-Aspartate 4-semialdehyde + Orthophosphate + NADP+ <=> 4-Phospho-L-aspartate + NADPH + H+ (R02291, EC 1.2.1.11). Catalysed by aspartate-semialdehyde dehydrogenase: Rahaq_0201.
3. L-Aspartate 4-semialdehyde <=> L-Homoserine. L-Homoserine + NAD+ <=> L-Aspartate 4-semialdehyde + NADH + H+ (R01773, EC 1.1.1.3). Catalysed by bifunctional aspartokinase / homoserine dehydrogenase 1: Rahaq_3799; bifunctional aspartokinase / homoserine dehydrogenase 2: Rahaq_4303. Alternatively: L-Homoserine + NADP+ <=> L-Aspartate 4-semialdehyde + NADPH + H+ (R01775, EC 1.1.1.3). Catalysed by bifunctional aspartokinase / homoserine dehydrogenase 1: Rahaq_3799; bifunctional aspartokinase / homoserine dehydrogenase 2: Rahaq_4303.
4. L-Homoserine <=> O-Succinyl-L-homoserine. Succinyl-CoA + L-Homoserine <=> CoA + O-Succinyl-L-homoserine (R01777, EC 2.3.1.46). Catalysed by homoserine O-succinyltransferase/O-acetyltransferase: Rahaq_4116.
5. O-Succinyl-L-homoserine => L-Cystathionine. O-Succinyl-L-homoserine + L-Cysteine <=> L-Cystathionine + Succinate (R03260, EC 2.5.1.48). Catalysed by cystathionine gamma-synthase: Rahaq_4304.
6. From the product of step 3: L-Homoserine => O-Phospho-L-homoserine. ATP + L-Homoserine <=> ADP + O-Phospho-L-homoserine (R01771, EC 2.7.1.39). Catalysed by homoserine kinase: Rahaq_3798.
7. O-Phospho-L-homoserine => L-Cystathionine. Reaction R13363. No gene is listed for this step.
8. L-Cystathionine => L-Homocysteine. L-Cystathionine + H2O <=> L-Homocysteine + Ammonia + Pyruvate (R01286, EC 4.4.1.13). Catalysed by cysteine-S-conjugate beta-lyase: Rahaq_0646; cysteine-S-conjugate beta-lyase: Rahaq_1703, Rahaq_2185.
9. L-Homocysteine => L-Methionine. 5-Methyltetrahydrofolate + L-Homocysteine <=> Tetrahydrofolate + L-Methionine (R00946, EC 2.1.1.13). Catalysed by 5-methyltetrahydrofolate--homocysteine methyltransferase: Rahaq_4111. Alternatively: 5-Methyltetrahydropteroyltri-L-glutamate + L-Homocysteine <=> Tetrahydropteroyltri-L-glutamate + L-Methionine (R04405, EC 2.1.1.14). Catalysed by 5-methyltetrahydropteroyltriglutamate--homocysteine methyltransferase: Rahaq_4175, Rahaq_4623.

[Cysteine biosynthesis, serine => cysteine (module M00021, complete in this genome)]
1. L-Serine <=> O-Acetyl-L-serine. L-Serine + Acetyl-CoA <=> O-Acetyl-L-serine + CoA (R00586, EC 2.3.1.30). Catalysed by serine O-acetyltransferase: Rahaq_4329.
2. O-Acetyl-L-serine + Hydrogen sulfide => L-Cysteine. O-Acetyl-L-serine + Hydrogen sulfide <=> L-Cysteine + Acetate (R00897, EC 2.5.1.47). Catalysed by cysteine synthase: Rahaq_1106, Rahaq_3342.

[Cysteine biosynthesis, methionine => cysteine (module M00609, partly present)]
1. L-Methionine => S-Adenosyl-L-methionine. Reaction R00177 (Rahaq_3531), as in step 1 of module M00034.
2. S-Adenosyl-L-methionine => S-Adenosyl-L-homocysteine. Reaction R10404. No gene is listed for this step.
3. S-Adenosyl-L-homocysteine => S-Ribosyl-L-homocysteine. S-Adenosyl-L-homocysteine + H2O <=> S-Ribosyl-L-homocysteine + Adenine (R00194, EC 3.2.2.9). Catalysed by adenosylhomocysteine nucleosidase: Rahaq_3648.
4. S-Ribosyl-L-homocysteine => L-Homocysteine. S-Ribosyl-L-homocysteine <=> (S)-4,5-Dihydroxypentane-2,3-dione + L-Homocysteine (R01291, EC 4.4.1.21). Catalysed by S-ribosylhomocysteine lyase: Rahaq_0699.
5. L-Homocysteine => L-Cystathionine. Reaction R10305. No gene is listed for this step.
6. L-Cystathionine <=> L-Cysteine. Reaction R01001. No gene is listed for this step.

[Further reactions]
S-Adenosyl-L-methionine => S-Adenosyl-L-homocysteine. S-Adenosyl-L-methionine + DNA cytosine <=> S-Adenosyl-L-homocysteine + 5-Methylcytosine in DNA (R04858, EC 2.1.1.37). Catalysed by DNA (cytosine-5)-methyltransferase 1: Rahaq_1788.
L-Methionine => Methanethiol. L-Methionine + H2O <=> Methanethiol + Ammonia + 2-Oxobutanoate (R00654, EC 4.4.1.11). Catalysed by methionine-gamma-lyase: Rahaq_0212.
1,2-Dihydroxy-5-(methylthio)pent-1-en-3-one => 3-(Methylthio)propanoate. 1,2-Dihydroxy-5-(methylthio)pent-1-en-3-one + Oxygen <=> 3-(Methylthio)propanoate + Formate + CO (R07363, EC 1.13.11.53). Catalysed by 1,2-dihydroxy-3-keto-5-methylthiopentene dioxygenase: Rahaq_0947.
L-Homoserine => O-Acetyl-L-homoserine. Acetyl-CoA + L-Homoserine <=> CoA + O-Acetyl-L-homoserine (R01776, EC 2.3.1.31). Catalysed by homoserine O-succinyltransferase/O-acetyltransferase: Rahaq_4116.
O-Acetyl-L-homoserine => L-Homocysteine. O-Acetyl-L-homoserine + Thiosulfate + Thioredoxin + H+ <=> L-Homocysteine + Sulfite + Thioredoxin disulfide + Acetate (R02026). Catalysed by cystathionine gamma-synthase: Rahaq_4304.
O-Acetyl-L-homoserine => L-Cystathionine. O-Acetyl-L-homoserine + L-Cysteine <=> L-Cystathionine + Acetate (R03217, EC 2.5.1.48). Catalysed by cystathionine gamma-synthase: Rahaq_4304.
O-Succinyl-L-homoserine => 2-Oxobutanoate. O-Succinyl-L-homoserine + H2O <=> 2-Oxobutanoate + Succinate + Ammonia (R00999, EC 2.5.1.48). Catalysed by cystathionine gamma-synthase: Rahaq_4304.
2-Oxobutanoate <=> (S)-2-Aminobutanoate. (S)-2-Aminobutanoate + 2-Oxoglutarate <=> 2-Oxobutanoate + L-Glutamate (R10991, EC 2.6.1.42). Catalysed by branched-chain amino acid aminotransferase: Rahaq_4273.
(S)-2-Aminobutanoate => gamma-L-Glutamyl-L-2-aminobutyrate. ATP + L-Glutamate + (S)-2-Aminobutanoate <=> ADP + Orthophosphate + gamma-L-Glutamyl-L-2-aminobutyrate (R10993, EC 6.3.2.2). Catalysed by glutamate---cysteine ligase: Rahaq_0698.
O-Succinyl-L-homoserine => L-Homocysteine. O-Succinyl-L-homoserine + Hydrogen sulfide <=> L-Homocysteine + Succinate (R01288, EC 2.5.1.48). Catalysed by cystathionine gamma-synthase: Rahaq_4304.
L-Cysteine <=> Pyruvate. L-Cysteine + H2O <=> Hydrogen sulfide + Pyruvate + Ammonia (R00782, EC 4.4.1.13, 4.4.1.28). Catalysed by cysteine-S-conjugate beta-lyase: Rahaq_0646; cysteine-S-conjugate beta-lyase: Rahaq_1703, Rahaq_2185; L-cysteine desulfidase: Rahaq_3342.
3-Sulfino-L-alanine => 3-Sulfinylpyruvate. 3-Sulfino-L-alanine + 2-Oxoglutarate <=> 3-Sulfinylpyruvate + L-Glutamate (R02619, EC 2.6.1.1). Catalysed by aspartate aminotransferase: Rahaq_1662, Rahaq_2711; aspartate aminotransferase: Rahaq_1529.
Mercaptopyruvate => 3-Mercaptolactate. 3-Mercaptolactate + NAD+ <=> Mercaptopyruvate + NADH + H+ (R03104, EC 1.1.1.27). Catalysed by L-lactate dehydrogenase: Rahaq_3244.
Mercaptopyruvate => Pyruvate. Mercaptopyruvate + Thioredoxin <=> Hydrogen sulfide + Pyruvate + Thioredoxin disulfide (R03105, EC 2.8.1.2). Catalysed by thiosulfate/3-mercaptopyruvate sulfurtransferase: Rahaq_2319, Rahaq_3416.
L-Cysteine <=> Mercaptopyruvate. L-Cysteine + 2-Oxoglutarate <=> Mercaptopyruvate + Glutamate (R00896, EC 2.6.1.1). Catalysed by aspartate aminotransferase: Rahaq_1662, Rahaq_2711; aspartate aminotransferase: Rahaq_1529.
L-Cysteate <=> 3-Sulfopyruvate. L-Cysteate + 2-Oxoglutarate <=> 3-Sulfopyruvate + L-Glutamate (R02433, EC 2.6.1.1). Catalysed by aspartate aminotransferase: Rahaq_1662, Rahaq_2711; aspartate aminotransferase: Rahaq_1529.
L-Cysteate => HSO3- + Pyruvate. L-Cysteate + H2O <=> Pyruvate + HSO3- + Ammonia (R07634, EC 4.4.1.25). Catalysed by L-cysteate sulfo-lyase: Rahaq_2317.
L-Cysteine <=> D-Cysteine (R00903, EC 5.1.1.10). Catalysed by amino-acid racemase: Rahaq_1128.
D-Cysteine => Pyruvate. D-Cysteine + H2O <=> Hydrogen sulfide + Ammonia + Pyruvate (R01874, EC 4.4.1.15). Catalysed by D-cysteine desulfhydrase: Rahaq_2468.
L-Cystine => Thiocysteine. L-Cystine + H2O <=> Pyruvate + Ammonia + Thiocysteine (R02408, EC 4.4.1.13). Catalysed by cysteine-S-conjugate beta-lyase: Rahaq_0646; cysteine-S-conjugate beta-lyase: Rahaq_1703, Rahaq_2185.
L-Serine => Dehydroalanine. L-Serine <=> Dehydroalanine + H2O (R00590, EC 4.3.1.17). Catalysed by L-serine dehydratase: Rahaq_2895, Rahaq_3851.
O-Phospho-L-serine <=> 3-Phosphonooxypyruvate. O-Phospho-L-serine + 2-Oxoglutarate <=> 3-Phosphonooxypyruvate + L-Glutamate (R04173, EC 2.6.1.52). Catalysed by phosphoserine aminotransferase: Rahaq_1507, Rahaq_3257.
3-Phosphonooxypyruvate <=> 3-Phospho-D-glycerate. 3-Phospho-D-glycerate + NAD+ <=> 3-Phosphonooxypyruvate + NADH + H+ (R01513, EC 1.1.1.95). Catalysed by D-3-phosphoglycerate dehydrogenase / 2-oxoglutarate reductase: Rahaq_3507.
O-Phospho-L-serine => L-Cysteine. O-Phospho-L-serine + Hydrogen sulfide <=> L-Cysteine + Orthophosphate (R07274, EC 2.5.1.47). Catalysed by cysteine synthase: Rahaq_1106, Rahaq_3342.
O-Acetyl-L-serine => S-Sulfo-L-cysteine. O-Acetyl-L-serine + Thiosulfate <=> S-Sulfo-L-cysteine + Acetate (R03132, EC 2.5.1.144). Catalysed by S-sulfo-L-cysteine synthase (O-acetyl-L-serine-dependent): Rahaq_1100.
L-Methionine S-oxide => L-Methionine. L-Methionine + Thioredoxin disulfide + H2O <=> L-Methionine S-oxide + Thioredoxin (R02025, EC 1.8.4.14). Catalysed by L-methionine (R)-S-oxide reductase: Rahaq_2852.
(2R)-3-Sulfolactate <=> 3-Sulfopyruvate. (2R)-3-Sulfolactate + NAD+ <=> 3-Sulfopyruvate + NADH + H+ (R07136, EC 1.1.1.37). Catalysed by malate dehydrogenase: Rahaq_0465.
D-Cysteate + H2O <=> Pyruvate + HSO3- + Ammonia (R13759). Catalysed by L-cysteate sulfo-lyase: Rahaq_2317.

[Compounds on the reference map, across all species]
S-Adenosyl-L-methionine; S-Adenosyl-L-homocysteine; Pyruvate; L-Alanine; L-Aspartate; Glutathione; Sulfate; L-Serine; L-Methionine; Sulfite; L-Cysteine; 2-Oxobutanoate; L-Homocysteine; 5'-Methylthioadenosine; 3-Phospho-D-glycerate; L-Homoserine; Hydrogen sulfide; Methanethiol; L-Aspartate 4-semialdehyde; L-Cystine; L-Cysteate; 3-Sulfino-L-alanine; D-Cysteine; Mercaptopyruvate; O-Acetyl-L-serine; O-Phospho-L-serine; O-Acetyl-L-homoserine; O-Phospho-L-homoserine; O-Succinyl-L-homoserine; S-Adenosylmethioninamine; 4-Methylthio-2-oxobutanoic acid; 1-Aminocyclopropane-1-carboxylate; L-Homocystine; Thiocysteine; Dehydroalanine; L-Cystathionine; (S)-2-Aminobutanoate; L-Methionine S-oxide; 4-Phospho-L-aspartate; 5-Methylthio-D-ribose; N-Formylmethionine; 3-Phosphonooxypyruvate; S-Inosyl-L-homocysteine; S-Ribosyl-L-homocysteine; S-Methyl-5-thio-D-ribose 1-phosphate; S-Methyl-5-thio-D-ribulose 1-phosphate; Nicotianamine; Aminoacyl-L-methionine; S-Glutathionyl-L-cysteine; 3-Sulfinylpyruvate; 3-Sulfopyruvate; 3-Mercaptolactate; S-Sulfo-L-cysteine; Ethylene; 3-(Methylthio)propanoate; Sulfur dioxide; 1-Deoxy-D-xylulose 5-phosphate; HSO3-; (S)-3-Sulfolactate; (2R)-3-Sulfolactate; 1,2-Dihydroxy-5-(methylthio)pent-1-en-3-one; 2,3-Diketo-5-methylthiopentyl-1-phosphate; 2-Hydroxy-3-keto-5-methylthiopentenyl-1-phosphate; N-Acyl-L-homoserine lactone; 5'-S-Methyl-5'-thioinosine; gamma-L-Glutamyl-L-2-aminobutyrate; Ophthalmate; S-Methyl-1-thio-D-xylulose 5-phosphate

[Modules complete in this genome]
Cysteine biosynthesis, serine => cysteine (M00021)
Methionine salvage pathway (M00034)
Methionine biosynthesis, aspartate => homoserine => methionine (M00017)

[Related pathways]
Glycolysis / Gluconeogenesis; Alanine, aspartate and glutamate metabolism; Glycine, serine and threonine metabolism; Valine, leucine and isoleucine biosynthesis; Taurine and hypotaurine metabolism; Glutathione metabolism; Pyruvate metabolism; Propanoate metabolism; Pantothenate and CoA biosynthesis; Terpenoid backbone biosynthesis; Sulfur metabolism
